Galactose metabolism - Bacillus halotolerans
KEGG pathway bht00052
Organism: Bacillus halotolerans (Prokaryotes > Bacteria > Bacilli > Bacillus)
Projected from a reference pathway through KEGG orthologs, so not all of it need apply to this organism.
Only part of this genome's gene assignments is listed here.
Class: Metabolism > Carbohydrate metabolism

Galactose degradation, Leloir pathway, galactose => alpha-D-glucose-1P (module M00632, complete in this genome):
1) D-Galactose <=> alpha-D-Galactose (R10619, EC 5.1.3.3). Catalysed by aldose 1-epimerase: DIC78_21490.
2) alpha-D-Galactose => alpha-D-Galactose 1-phosphate. ATP + alpha-D-Galactose <=> ADP + alpha-D-Galactose 1-phosphate (R01092, EC 2.7.1.6). Catalysed by galactokinase: DIC78_11870.
3) alpha-D-Galactose 1-phosphate + UDP-glucose <=> UDP-alpha-D-galactose + D-Glucose 1-phosphate. UDP-glucose + alpha-D-Galactose 1-phosphate <=> D-Glucose 1-phosphate + UDP-alpha-D-galactose (R00955, EC 2.7.7.12). Catalysed by UDPglucose--hexose-1-phosphate uridylyltransferase: galT (DIC78_11875).
4) UDP-alpha-D-galactose <=> UDP-glucose. UDP-glucose <=> UDP-alpha-D-galactose (R00291, EC 5.1.3.2). Catalysed by UDP-glucose 4-epimerase: galE (DIC78_11510).

Further reactions:
D-Tagatose 6-phosphate <=> D-Tagatose 1,6-bisphosphate. D-Tagatose 6-phosphate + ATP <=> D-Tagatose 1,6-bisphosphate + ADP (R03236, EC 2.7.1.11). Catalysed by 6-phosphofructokinase 1: pfkA (DIC78_17010).
D-Tagatose 6-phosphate <=> D-Tagatose 1,6-bisphosphate. CTP + D-Tagatose 6-phosphate <=> CDP + D-Tagatose 1,6-bisphosphate (R03237, EC 2.7.1.11). Catalysed by 6-phosphofructokinase 1: pfkA.
D-Tagatose 6-phosphate <=> D-Tagatose 1,6-bisphosphate. UTP + D-Tagatose 6-phosphate <=> UDP + D-Tagatose 1,6-bisphosphate (R03238, EC 2.7.1.11). Catalysed by 6-phosphofructokinase 1: pfkA.
D-Tagatose 6-phosphate <=> D-Tagatose 1,6-bisphosphate. ITP + D-Tagatose 6-phosphate <=> IDP + D-Tagatose 1,6-bisphosphate (R03239, EC 2.7.1.11). Catalysed by 6-phosphofructokinase 1: pfkA.
alpha-D-Glucose <=> alpha-D-Glucose 6-phosphate. ATP + alpha-D-Glucose <=> ADP + alpha-D-Glucose 6-phosphate (R01786, EC 2.7.1.2). Catalysed by glucokinase: DIC78_19015.
Galactan => D-Galactose. Galactan + H2O <=> D-Galactose + Galactan (R01105, EC 3.2.1.23). Catalysed by beta-galactosidase: DIC78_13990.
Sucrose => D-Glucose + D-Fructose. Sucrose + H2O <=> D-Fructose + D-Glucose (R00801, EC 3.2.1.10, 3.2.1.20, 3.2.1.26). Catalysed by oligo-1,6-glucosidase: DIC78_08585; alpha-glucosidase: DIC78_15555; beta-fructofuranosidase: DIC78_11950.
Raffinose => Melibiose. Raffinose + H2O <=> Melibiose + D-Fructose (R02410, EC 3.2.1.26). Catalysed by beta-fructofuranosidase: DIC78_11950.
Stachyose => D-Gal alpha 1->6D-Gal alpha 1->6D-Glucose. Stachyose + H2O <=> D-Gal alpha 1->6D-Gal alpha 1->6D-Glucose + D-Fructose (R03635, EC 3.2.1.26). Catalysed by beta-fructofuranosidase: DIC78_11950.
D-Glucose 1-phosphate <=> UDP-glucose. UTP + D-Glucose 1-phosphate <=> Diphosphate + UDP-glucose (R00289, EC 2.7.7.9). Catalysed by UTP--glucose-1-phosphate uridylyltransferase: galU (DIC78_13240).
D-Glucose 1-phosphate <=> alpha-D-Glucose 6-phosphate (R00959, EC 5.4.2.2). Catalysed by phosphoglucomutase: DIC78_04995.

Modules complete in this genome:
Galactose degradation, Leloir pathway, galactose => alpha-D-glucose-1P (M00632)
UDP-Gal biosynthesis, Gal => UDP-Gal (M00554)
